One subsystem of EMBL GEMs Paracoccus saliphilus DSM 18447, a genome-scale metabolic model of Paracoccus saliphilus DSM 18447: 6 reactions and 9 genes.
The model file names no subsystems; reactions are grouped by the subsystem or pathway that their identifiers have in BiGG, VMH, KEGG or MetaCyc, so a group may be only a fragment of its pathway.

- Acetyl-CoA + Glyoxylate + H2O -> CoA + H+ + L-Malate in the cytosol. Malate synthase (EC 2.3.3.9), encoded by WP_076522977.1.
- L-Malate + NADP+ -> CO2 + NADPH + Pyruvate in the cytosol. Malic enzyme (NADP) (EC 1.1.1.40), encoded by WP_076527017.1 or WP_076527434.1.
- H2O + Diphosphate -> H+ + 2 Phosphate in the cytosol. Inorganic diphosphatase (EC 3.6.1.1), encoded by WP_076522937.1 or WP_076524154.1 or WP_084202861.1.
- H2O + Inorganic triphosphate -> H+ + Phosphate + Diphosphate in the cytosol. Inorganic triphosphatase (EC 3.6.1.25), encoded by WP_076522937.1 or WP_084202861.1.
- CO2 + H2O + Phosphoenolpyruvate -> H+ + Oxaloacetate + Phosphate in the cytosol. Phosphoenolpyruvate carboxylase (EC 4.1.1.31), encoded by WP_076527694.1 or WP_076529115.1.
- ATP + Oxaloacetate -> ADP + CO2 + Phosphoenolpyruvate in the cytosol. Phosphoenolpyruvate carboxykinase (EC 4.1.1.49), encoded by WP_076527352.1.

Genes: WP_076522977.1, WP_076527017.1, WP_076527434.1, WP_076522937.1, WP_076524154.1, WP_084202861.1, WP_076527694.1, WP_076529115.1, WP_076527352.1

Subsystem: Anaplerotic Reactions